(S)-allantoin degradation in Pandoraea faecigallinarum

Class: Nitrogen metabolism. Proteins placed by automatic annotation (unreviewed entries).

Sub-pathway: (S)-ureidoglycolate from allantoate (aminidohydrolase route)
Step 1 of 1: allantoicase (EC 3.5.3.4). Genes: alc (AB870_03375, A0A0H3WS57), alc (AB870_21705, A0A0H3X036)
  allantoate + H2O = (S)-ureidoglycolate + urea [RHEA:11016]

Not placed at a step:
Member: ureidoglycolate lyase (EC 4.3.2.3). Genes: allA (AB870_03380, A0A0H3WNQ7), allA (AB870_21710, A0A0H3WWR6)
  (S)-ureidoglycolate = urea + glyoxylate [RHEA:11304]
